Pathway: Inositol phosphate metabolism - Geobacter sulfurreducens PCA
KEGG pathway gsu00562
Organism: Geobacter sulfurreducens PCA (Prokaryotes > Bacteria > Thermodesulfobacteriota > Geobacter)
Genes are placed on KEGG's reference pathway by orthology. The organism may not use every step.
Class: Metabolism > Carbohydrate metabolism

Reactions
* 1D-myo-Inositol 3-phosphate => myo-Inositol. 1D-myo-Inositol 3-phosphate + H2O <=> myo-Inositol + Orthophosphate (R01187, EC 3.1.3.25). Catalysed by myo-inositol-1(or 4)-monophosphatase: hisN (GSU0942).
* Inositol 1-phosphate => myo-Inositol. Inositol 1-phosphate + H2O <=> myo-Inositol + Orthophosphate (R01185, EC 3.1.3.25). Catalysed by myo-inositol-1(or 4)-monophosphatase: hisN.
* Glycerone phosphate => D-Glyceraldehyde 3-phosphate. D-Glyceraldehyde 3-phosphate <=> Glycerone phosphate (R01015, EC 5.3.1.1). Catalysed by triosephosphate isomerase (TIM): tpi (GSU3627).
* myo-Inositol 4-phosphate => myo-Inositol. myo-Inositol 4-phosphate + H2O <=> myo-Inositol + Orthophosphate (R01186, EC 3.1.3.25). Catalysed by myo-inositol-1(or 4)-monophosphatase: hisN.
